MapMan bin: Multi-process regulation > circadian clock system > circadian clock regulator (FIO1)
Species: Zea mays
Database: MapMan bin assignment (PLAZA 5.0)
Identifier: 27.1.8
Parent bin: Multi-process regulation > circadian clock system

Genes assigned to this bin (1):
- LOC100275693 (uncharacterized LOC100275693)
